Sulfate assimilation in Malassezia globosa CBS 7966

Class: Sulfur metabolism. Proteins placed by automatic annotation (unreviewed entries).

Member: sulfate adenylyltransferase (EC 2.7.7.4); adenylyl-sulfate kinase (EC 2.7.1.25). Genes: MET3 (MGL_1619, A8PY97)
  sulfate + ATP + H(+) = adenosine 5'-phosphosulfate + diphosphate [RHEA:18133]
  adenosine 5'-phosphosulfate + ATP = 3'-phosphoadenylyl sulfate + ADP + H(+) [RHEA:24152]
